A KEGG organism pathway
Organism: Citrifermentans bremense (Prokaryotes > Bacteria > Thermodesulfobacteriota > Citrifermentans)
Projected from a reference pathway through KEGG orthologs, so not all of it need apply to this organism.

[Interactions and regulation (reference wiring, genes placed by orthology)]
  Key: -> activation, -| inhibition, => induced expression, =| repressed expression, --- binding, -+- dissociation, ..> indirect effect, -/- lost interaction, ... state change.
  dndA/nifS-1 -> GEOBRER4_12030 [TST]
  GEOBRER4_12080 [ynjE] is linked to dndA/nifS-1 (relation type not given)
  dndA/nifS-1 -> chlN

[Genes]
  GEOBRER4_12030: hypothetical protein [K01011; EC 2.8.1.1, 2.8.1.2]
  moaC_1 (GEOBRER4_21270): cyclic pyranopterin monophosphate synthase [K03637; EC 4.6.1.17]
  moaC_2 (GEOBRER4_27790): cyclic pyranopterin monophosphate synthase [K03637; EC 4.6.1.17]
  moaA_1 (GEOBRER4_21250): GTP 3',8-cyclase [K03639; EC 4.1.99.22]
  moaA_2 (GEOBRER4_27730): GTP 3',8-cyclase [K03639; EC 4.1.99.22]
  moaA_3 (GEOBRER4_29860): GTP 3',8-cyclase [K03639; EC 4.1.99.22]
  moaB (GEOBRER4_21280): molybdopterin adenylyltransferase [K03831; EC 2.7.7.75]
  dndA (GEOBRER4_02230): cysteine desulfurase [K04487; EC 2.8.1.7]
  nifS-1 (GEOBRER4_25760): cysteine desulfurase [K04487; EC 2.8.1.7]
  GEOBRER4_12080: hypothetical protein [K21028; EC 2.8.1.11]
  chlN (GEOBRER4_27770): molybdopterin-synthase adenylyltransferase [K21029; EC 2.7.7.80]

Name of this pathway: Sulfur relay system - Citrifermentans bremense
KEGG pathway gbn04122
Class: Genetic Information Processing > Folding, sorting and degradation
